Histidine biosynthesis in Thermoplasma acidophilum DSM 1728

Genome GCF_000195915.1 (Thermoplasmatota); 3 of 11 orthologous groups present.

- PrsA, Phosphoribosylpyrophosphate synthetase (COG0462; EC 2.7.6.1): TA_RS00600 (WP_010900546.1, 286 aa)
- HisB1/GmhB, Histidinol phosphatase, HAD superfamily (COG0241; EC 3.1.3.15): TA_RS02815 (WP_241761880.1, 157 aa)
- HIS2, Histidinol phosphatase, PHP family (COG1387; EC 3.1.3.15): TA_RS03895 (WP_048161772.1, 540 aa)
Not found in this genome: HisG (COG0040), HisI2 (COG0140), HisI1 (COG0139), HisA (COG0106), HisF (COG0107), HisH (COG0118), HisB2 (COG0131), HisD (COG0141)
